# Protein homeostasis > ubiquitin-proteasome system > 26S proteasome > 20S core particle > beta-type components > component beta type-6

Organism: Utricularia gibba
Source: MapMan bin assignment (PLAZA 5.0)

Genes assigned to this bin (2):
- unitig_748.g8185
- unitig_32.g10932

Identifier: 19.2.5.1.2.6
Parent bin: Protein homeostasis > ubiquitin-proteasome system > 26S proteasome > 20S core particle > beta-type components
